Pathway: Nucleotide excision repair - Sphingobium fuliginis KK22
KEGG pathway sbar03420
Organism: Sphingobium fuliginis KK22 (Prokaryotes > Bacteria > Alphaproteobacteria > Sphingobium)
The steps and any description are KEGG's general ones. This genome's genes are matched to them by orthology.
Class: Genetic Information Processing > Replication and repair

## Genes
  mfd (H5V43_04685): transcription-repair coupling factor [K03723; EC 5.6.2.4]
  uvrA (H5V43_08130): excinuclease ABC subunit UvrA [K03701]
  uvrB (H5V43_15000): excinuclease ABC subunit UvrB [K03702]
  uvrC (H5V43_04230): excinuclease ABC subunit UvrC [K03703]
  H5V43_05380: UvrD-helicase domain-containing protein [K03657; EC 5.6.2.4]
  polA (H5V43_15370): DNA polymerase I [K02335; EC 2.7.7.7]
  ligA (H5V43_03135): NAD-dependent DNA ligase LigA [K01972; EC 6.5.1.2]
